Phosphonate and phosphinate metabolism - Blautia pseudococcoides
KEGG pathway byl00440
Organism: Blautia pseudococcoides (Prokaryotes > Bacteria > Clostridia > Blautia)
Genes are placed on KEGG's reference pathway by orthology. The organism may not use every step.
Class: Metabolism > Metabolism of other amino acids

Natural products containing carbon-phosphorous bonds, so-called C-P compounds, are derivatives of phosphonate and phosphinate with substitution of alkyl group for hydrogen of phosphorus-hydrogen bonds. C-P compounds have been found in many organisms, but only protists and bacteria, mostly Actinobacteria, have biosynthetic capacity. A common reaction in the biosynthetic pathway is C-P bond forming reaction from phosphoenolpyruvate (PEP) to phosphonopyruvate (PnPy) catalyzed by PEP phosphomutase. 2-Aminoethylphosphonate (AEP) is the most abundant C-P compound in the natural world. AEP derivatives include phosphonoprotein, phosphonoglycan, and phosphonolipid. Other known C-P compounds are bioactive substances used in medicine (antibiotics) and agriculture (herbicide) such as fosfomycin, FR-33289, rhizocticin, and bialaphos.

Reactions:
- Phosphonoacetaldehyde => Acetaldehyde. Phosphonoacetaldehyde + H2O <=> Acetaldehyde + Orthophosphate (R00747, EC 3.11.1.1). Catalysed by phosphonoacetaldehyde hydrolase: A4V09_20275.
- alpha-D-Ribose 1,2-cyclic phosphate 5-phosphate => D-Ribose 1,5-bisphosphate. alpha-D-Ribose 1,2-cyclic phosphate 5-phosphate + H2O <=> D-Ribose 1,5-bisphosphate (R10205, EC 3.1.4.55). Catalysed by phosphoribosyl 1,2-cyclic phosphate phosphodiesterase: A4V09_22420.
- 2-Aminoethylphosphonate => Phosphonoacetaldehyde. 2-Aminoethylphosphonate + Pyruvate <=> Phosphonoacetaldehyde + L-Alanine (R04152, EC 2.6.1.37). Catalysed by 2-aminoethylphosphonate-pyruvate transaminase: A4V09_20270.
